Anaplerotic Reactions in Bacillus filamentosus SGD 14
Subsystem of EMBL GEMs Bacillus filamentosus SGD 14, a genome-scale metabolic model of Bacillus filamentosus SGD 14. It holds 7 reactions and 10 genes.
The model file names no subsystems; reactions are grouped by the subsystem or pathway that their identifiers have in BiGG, VMH, KEGG or MetaCyc, so a group may be only a fragment of its pathway.

1. Isocitrate lyase, EC 4.1.3.1
   Isocitrate -> Glyoxylate + Succinate  (cytosol)
   Genes: aceA [WP_040057175_1]

2. Malate synthase, EC 2.3.3.9
   Acetyl-CoA + Glyoxylate + H2O -> CoA + H+ + L-Malate  (cytosol)
   Genes: B1B01_RS13350 [WP_040061116_1]

3. Malic enzyme (NAD), EC 1.1.1.39
   L-Malate + NAD+ -> CO2 + NADH + Pyruvate  (cytosol)
   Genes: B1B01_RS05720 [WP_040056441_1] or B1B01_RS18370 [WP_046218015_1]

4. Malic enzyme (NADP), EC 1.1.1.40
   L-Malate + NADP+ -> CO2 + NADPH + Pyruvate  (cytosol)
   Genes: ystJ [WP_019391209_1] or B1B01_RS18370 [WP_046218015_1]

5. Inorganic diphosphatase, EC 3.6.1.1
   H2O + Diphosphate -> H+ + 2 Phosphate  (cytosol)
   Genes: B1B01_RS00740 [WP_019391203_1] or surE [WP_040057118_1] or B1B01_RS14250 [WP_040058275_1] or B1B01_RS17625 [WP_046216737_1]

6. Inorganic triphosphatase, EC 3.6.1.25
   H2O + Inorganic triphosphate -> H+ + Phosphate + Diphosphate  (cytosol)
   Genes: surE [WP_040057118_1] or B1B01_RS14250 [WP_040058275_1]

7. Phosphoenolpyruvate carboxykinase, EC 4.1.1.49
   ATP + Oxaloacetate -> ADP + CO2 + Phosphoenolpyruvate  (cytosol)
   Genes: pckA [WP_040056976_1]